Organism: Trifolium pratense
Source: MapMan bin assignment (PLAZA 5.0)

Genes assigned to this bin (2):
- TPR.G23082
- TPR.G28157

MapMan bin: Protein biosynthesis > ribosome biogenesis > rRNA biosynthesis > rRNA transcription > rDNA transcriptional regulator (MAS2)
Identifier: 17.1.1.1.3
Parent bin: Protein biosynthesis > ribosome biogenesis > rRNA biosynthesis > rRNA transcription
